Organism: Parashewanella spongiae. Proteins placed by automatic annotation (unreviewed entries).

Member: 3-hydroxyisobutyrate dehydrogenase (EC 1.1.1.31). Genes: mmsB (D5R81_00930, A0A3A6U5U9)
  3-hydroxy-2-methylpropanoate + NAD(+) = 2-methyl-3-oxopropanoate + NADH + H(+) [RHEA:17681]

Pathway: L-valine degradation (amino-acid degradation) in Parashewanella spongiae.
